# orange1.1g028913m.g targets (part 1 of 2)

Organism: Citrus sinensis
Source: PlantRegMap
Method: promoter scan with the factor's binding motif, no further support

Genes with the motif in their promoter (2747):
orange1.1g000034m.g, orange1.1g000046m.g, orange1.1g000057m.g, orange1.1g000103m.g, orange1.1g000194m.g, orange1.1g000195m.g, orange1.1g000230m.g, orange1.1g000235m.g, orange1.1g000248m.g, orange1.1g000251m.g, orange1.1g000258m.g, orange1.1g000269m.g, orange1.1g000271m.g, orange1.1g000272m.g, orange1.1g000286m.g, orange1.1g000306m.g, orange1.1g000354m.g, orange1.1g000376m.g, orange1.1g000414m.g, orange1.1g000461m.g, orange1.1g000487m.g, orange1.1g000537m.g, orange1.1g000555m.g, orange1.1g000562m.g, orange1.1g000643m.g,
orange1.1g000645m.g, orange1.1g000657m.g, orange1.1g000686m.g, orange1.1g000699m.g, orange1.1g000703m.g, orange1.1g000719m.g, orange1.1g000785m.g, orange1.1g000789m.g, orange1.1g000809m.g, orange1.1g000830m.g, orange1.1g000851m.g, orange1.1g000855m.g, orange1.1g000856m.g, orange1.1g000858m.g, orange1.1g000869m.g, orange1.1g000897m.g, orange1.1g000908m.g, orange1.1g000928m.g, orange1.1g000944m.g, orange1.1g000948m.g, orange1.1g000951m.g, orange1.1g000966m.g, orange1.1g001013m.g, orange1.1g001034m.g, orange1.1g001057m.g,
orange1.1g001070m.g, orange1.1g001071m.g, orange1.1g001104m.g, orange1.1g001109m.g, orange1.1g001118m.g, orange1.1g001123m.g, orange1.1g001159m.g, orange1.1g001167m.g, orange1.1g001195m.g, orange1.1g001224m.g, orange1.1g001249m.g, orange1.1g001264m.g, orange1.1g001297m.g, orange1.1g001339m.g, orange1.1g001349m.g, orange1.1g001369m.g, orange1.1g001374m.g, orange1.1g001405m.g, orange1.1g001409m.g, orange1.1g001425m.g, orange1.1g001492m.g, orange1.1g001537m.g, orange1.1g001572m.g, orange1.1g001651m.g, orange1.1g001663m.g,
orange1.1g001724m.g, orange1.1g001738m.g, orange1.1g001748m.g, orange1.1g001778m.g, orange1.1g001780m.g, orange1.1g001876m.g, orange1.1g001895m.g, orange1.1g001984m.g, orange1.1g002030m.g, orange1.1g002057m.g, orange1.1g002095m.g, orange1.1g002109m.g, orange1.1g002110m.g, orange1.1g002128m.g, orange1.1g002144m.g, orange1.1g002146m.g, orange1.1g002174m.g, orange1.1g002204m.g, orange1.1g002208m.g, orange1.1g002213m.g, orange1.1g002259m.g, orange1.1g002260m.g, orange1.1g002266m.g, orange1.1g002290m.g, orange1.1g002304m.g,
orange1.1g002387m.g, orange1.1g002400m.g, orange1.1g002407m.g, orange1.1g002466m.g, orange1.1g002470m.g, orange1.1g002475m.g, orange1.1g002497m.g, orange1.1g002512m.g, orange1.1g002517m.g, orange1.1g002540m.g, orange1.1g002549m.g, orange1.1g002636m.g, orange1.1g002673m.g, orange1.1g002676m.g, orange1.1g002678m.g, orange1.1g002690m.g, orange1.1g002712m.g, orange1.1g002724m.g, orange1.1g002728m.g, orange1.1g002772m.g, orange1.1g002777m.g, orange1.1g002795m.g, orange1.1g002835m.g, orange1.1g002907m.g, orange1.1g002923m.g,
orange1.1g002941m.g, orange1.1g002964m.g, orange1.1g002976m.g, orange1.1g002990m.g, orange1.1g003041m.g, orange1.1g003050m.g, orange1.1g003082m.g, orange1.1g003088m.g, orange1.1g003119m.g, orange1.1g003141m.g, orange1.1g003203m.g, orange1.1g003266m.g, orange1.1g003277m.g, orange1.1g003317m.g, orange1.1g003352m.g, orange1.1g003415m.g, orange1.1g003457m.g, orange1.1g003469m.g, orange1.1g003471m.g, orange1.1g003517m.g, orange1.1g003534m.g, orange1.1g003543m.g, orange1.1g003548m.g, orange1.1g003581m.g, orange1.1g003598m.g,
orange1.1g003606m.g, orange1.1g003612m.g, orange1.1g003622m.g, orange1.1g003630m.g, orange1.1g003674m.g, orange1.1g003720m.g, orange1.1g003751m.g, orange1.1g003752m.g, orange1.1g003857m.g, orange1.1g003863m.g, orange1.1g003933m.g, orange1.1g003973m.g, orange1.1g004016m.g, orange1.1g004080m.g, orange1.1g004089m.g, orange1.1g004107m.g, orange1.1g004113m.g, orange1.1g004115m.g, orange1.1g004127m.g, orange1.1g004145m.g, orange1.1g004188m.g, orange1.1g004231m.g, orange1.1g004256m.g, orange1.1g004266m.g, orange1.1g004279m.g,
orange1.1g004377m.g, orange1.1g004476m.g, orange1.1g004499m.g, orange1.1g004502m.g, orange1.1g004504m.g, orange1.1g004548m.g, orange1.1g004565m.g, orange1.1g004600m.g, orange1.1g004613m.g, orange1.1g004684m.g, orange1.1g004702m.g, orange1.1g004760m.g, orange1.1g004790m.g, orange1.1g004839m.g, orange1.1g004845m.g, orange1.1g004849m.g, orange1.1g004853m.g, orange1.1g004862m.g, orange1.1g004877m.g, orange1.1g004938m.g, orange1.1g004949m.g, orange1.1g004959m.g, orange1.1g005072m.g, orange1.1g005092m.g, orange1.1g005105m.g,
orange1.1g005119m.g, orange1.1g005122m.g, orange1.1g005129m.g, orange1.1g005174m.g, orange1.1g005187m.g, orange1.1g005226m.g, orange1.1g005247m.g, orange1.1g005260m.g, orange1.1g005291m.g, orange1.1g005306m.g, orange1.1g005310m.g, orange1.1g005318m.g, orange1.1g005325m.g, orange1.1g005338m.g, orange1.1g005351m.g, orange1.1g005386m.g, orange1.1g005408m.g, orange1.1g005443m.g, orange1.1g005467m.g, orange1.1g005491m.g, orange1.1g005496m.g, orange1.1g005499m.g, orange1.1g005528m.g, orange1.1g005572m.g, orange1.1g005610m.g,
orange1.1g005655m.g, orange1.1g005662m.g, orange1.1g005700m.g, orange1.1g005706m.g, orange1.1g005716m.g, orange1.1g005729m.g, orange1.1g005730m.g, orange1.1g005749m.g, orange1.1g005793m.g, orange1.1g005837m.g, orange1.1g005843m.g, orange1.1g005854m.g, orange1.1g005863m.g, orange1.1g005867m.g, orange1.1g005872m.g, orange1.1g005874m.g, orange1.1g005880m.g, orange1.1g005901m.g, orange1.1g005908m.g, orange1.1g005927m.g, orange1.1g005963m.g, orange1.1g005982m.g, orange1.1g005990m.g, orange1.1g005999m.g, orange1.1g006051m.g,
orange1.1g006053m.g, orange1.1g006083m.g, orange1.1g006113m.g, orange1.1g006118m.g, orange1.1g006181m.g, orange1.1g006196m.g, orange1.1g006200m.g, orange1.1g006212m.g, orange1.1g006214m.g, orange1.1g006240m.g, orange1.1g006250m.g, orange1.1g006255m.g, orange1.1g006306m.g, orange1.1g006333m.g, orange1.1g006390m.g, orange1.1g006396m.g, orange1.1g006405m.g, orange1.1g006411m.g, orange1.1g006427m.g, orange1.1g006475m.g, orange1.1g006559m.g, orange1.1g006587m.g, orange1.1g006630m.g, orange1.1g006637m.g, orange1.1g006641m.g,
orange1.1g006642m.g, orange1.1g006700m.g, orange1.1g006702m.g, orange1.1g006713m.g, orange1.1g006717m.g, orange1.1g006721m.g, orange1.1g006744m.g, orange1.1g006781m.g, orange1.1g006789m.g, orange1.1g006793m.g, orange1.1g006808m.g, orange1.1g006836m.g, orange1.1g006891m.g, orange1.1g006898m.g, orange1.1g006927m.g, orange1.1g006938m.g, orange1.1g006969m.g, orange1.1g007014m.g, orange1.1g007015m.g, orange1.1g007051m.g, orange1.1g007099m.g, orange1.1g007123m.g, orange1.1g007132m.g, orange1.1g007139m.g, orange1.1g007142m.g,
orange1.1g007192m.g, orange1.1g007208m.g, orange1.1g007230m.g, orange1.1g007246m.g, orange1.1g007248m.g, orange1.1g007253m.g, orange1.1g007271m.g, orange1.1g007273m.g, orange1.1g007296m.g, orange1.1g007312m.g, orange1.1g007321m.g, orange1.1g007382m.g, orange1.1g007383m.g, orange1.1g007386m.g, orange1.1g007400m.g, orange1.1g007411m.g, orange1.1g007416m.g, orange1.1g007451m.g, orange1.1g007507m.g, orange1.1g007512m.g, orange1.1g007518m.g, orange1.1g007540m.g, orange1.1g007558m.g, orange1.1g007569m.g, orange1.1g007588m.g,
orange1.1g007602m.g, orange1.1g007604m.g, orange1.1g007611m.g, orange1.1g007639m.g, orange1.1g007640m.g, orange1.1g007700m.g, orange1.1g007701m.g, orange1.1g007703m.g, orange1.1g007755m.g, orange1.1g007775m.g, orange1.1g007796m.g, orange1.1g007849m.g, orange1.1g007869m.g, orange1.1g007881m.g, orange1.1g007910m.g, orange1.1g007936m.g, orange1.1g007956m.g, orange1.1g007958m.g, orange1.1g007970m.g, orange1.1g007982m.g, orange1.1g008029m.g, orange1.1g008030m.g, orange1.1g008033m.g, orange1.1g008063m.g, orange1.1g008073m.g,
orange1.1g008108m.g, orange1.1g008127m.g, orange1.1g008129m.g, orange1.1g008155m.g, orange1.1g008161m.g, orange1.1g008185m.g, orange1.1g008187m.g, orange1.1g008203m.g, orange1.1g008223m.g, orange1.1g008225m.g, orange1.1g008252m.g, orange1.1g008259m.g, orange1.1g008263m.g, orange1.1g008264m.g, orange1.1g008287m.g, orange1.1g008391m.g, orange1.1g008401m.g, orange1.1g008418m.g, orange1.1g008421m.g, orange1.1g008468m.g, orange1.1g008521m.g, orange1.1g008532m.g, orange1.1g008535m.g, orange1.1g008548m.g, orange1.1g008580m.g,
orange1.1g008595m.g, orange1.1g008614m.g, orange1.1g008621m.g, orange1.1g008622m.g, orange1.1g008631m.g, orange1.1g008637m.g, orange1.1g008668m.g, orange1.1g008714m.g, orange1.1g008728m.g, orange1.1g008779m.g, orange1.1g008789m.g, orange1.1g008827m.g, orange1.1g008849m.g, orange1.1g008852m.g, orange1.1g008882m.g, orange1.1g008884m.g, orange1.1g008916m.g, orange1.1g008922m.g, orange1.1g008942m.g, orange1.1g008975m.g, orange1.1g008991m.g, orange1.1g009003m.g, orange1.1g009051m.g, orange1.1g009052m.g, orange1.1g009077m.g,
orange1.1g009085m.g, orange1.1g009095m.g, orange1.1g009167m.g, orange1.1g009184m.g, orange1.1g009243m.g, orange1.1g009255m.g, orange1.1g009302m.g, orange1.1g009303m.g, orange1.1g009329m.g, orange1.1g009336m.g, orange1.1g009347m.g, orange1.1g009360m.g, orange1.1g009366m.g, orange1.1g009379m.g, orange1.1g009380m.g, orange1.1g009383m.g, orange1.1g009387m.g, orange1.1g009393m.g, orange1.1g009402m.g, orange1.1g009432m.g, orange1.1g009571m.g, orange1.1g009582m.g, orange1.1g009588m.g, orange1.1g009605m.g, orange1.1g009631m.g,
orange1.1g009634m.g, orange1.1g009641m.g, orange1.1g009650m.g, orange1.1g009653m.g, orange1.1g009679m.g, orange1.1g009728m.g, orange1.1g009757m.g, orange1.1g009761m.g, orange1.1g009774m.g, orange1.1g009775m.g, orange1.1g009804m.g, orange1.1g009840m.g, orange1.1g009847m.g, orange1.1g009850m.g, orange1.1g009872m.g, orange1.1g009914m.g, orange1.1g009986m.g, orange1.1g009987m.g, orange1.1g009995m.g, orange1.1g010013m.g, orange1.1g010034m.g, orange1.1g010058m.g, orange1.1g010060m.g, orange1.1g010062m.g, orange1.1g010092m.g,
orange1.1g010094m.g, orange1.1g010101m.g, orange1.1g010127m.g, orange1.1g010133m.g, orange1.1g010138m.g, orange1.1g010166m.g, orange1.1g010185m.g, orange1.1g010192m.g, orange1.1g010193m.g, orange1.1g010198m.g, orange1.1g010204m.g, orange1.1g010292m.g, orange1.1g010329m.g, orange1.1g010345m.g, orange1.1g010349m.g, orange1.1g010376m.g, orange1.1g010403m.g, orange1.1g010423m.g, orange1.1g010437m.g, orange1.1g010444m.g, orange1.1g010456m.g, orange1.1g010458m.g, orange1.1g010472m.g, orange1.1g010574m.g, orange1.1g010577m.g,
orange1.1g010589m.g, orange1.1g010594m.g, orange1.1g010614m.g, orange1.1g010619m.g, orange1.1g010625m.g, orange1.1g010640m.g, orange1.1g010653m.g, orange1.1g010670m.g, orange1.1g010674m.g, orange1.1g010697m.g, orange1.1g010724m.g, orange1.1g010747m.g, orange1.1g010814m.g, orange1.1g010842m.g, orange1.1g010897m.g, orange1.1g010906m.g, orange1.1g010912m.g, orange1.1g010932m.g, orange1.1g010950m.g, orange1.1g011007m.g, orange1.1g011012m.g, orange1.1g011022m.g, orange1.1g011054m.g, orange1.1g011093m.g, orange1.1g011110m.g,
orange1.1g011117m.g, orange1.1g011171m.g, orange1.1g011199m.g, orange1.1g011201m.g, orange1.1g011207m.g, orange1.1g011238m.g, orange1.1g011260m.g, orange1.1g011290m.g, orange1.1g011325m.g, orange1.1g011326m.g, orange1.1g011345m.g, orange1.1g011352m.g, orange1.1g011359m.g, orange1.1g011373m.g, orange1.1g011390m.g, orange1.1g011425m.g, orange1.1g011440m.g, orange1.1g011452m.g, orange1.1g011464m.g, orange1.1g011482m.g, orange1.1g011490m.g, orange1.1g011564m.g, orange1.1g011580m.g, orange1.1g011623m.g, orange1.1g011670m.g,
orange1.1g011672m.g, orange1.1g011679m.g, orange1.1g011684m.g, orange1.1g011685m.g, orange1.1g011694m.g, orange1.1g011700m.g, orange1.1g011754m.g, orange1.1g011766m.g, orange1.1g011810m.g, orange1.1g011991m.g, orange1.1g012016m.g, orange1.1g012022m.g, orange1.1g012038m.g, orange1.1g012091m.g, orange1.1g012119m.g, orange1.1g012154m.g, orange1.1g012192m.g, orange1.1g012200m.g, orange1.1g012239m.g, orange1.1g012251m.g, orange1.1g012292m.g, orange1.1g012298m.g, orange1.1g012309m.g, orange1.1g012349m.g, orange1.1g012370m.g,
orange1.1g012382m.g, orange1.1g012407m.g, orange1.1g012432m.g, orange1.1g012466m.g, orange1.1g012492m.g, orange1.1g012504m.g, orange1.1g012511m.g, orange1.1g012517m.g, orange1.1g012540m.g, orange1.1g012618m.g, orange1.1g012641m.g, orange1.1g012686m.g, orange1.1g012716m.g, orange1.1g012745m.g, orange1.1g012762m.g, orange1.1g012777m.g, orange1.1g012788m.g, orange1.1g012821m.g, orange1.1g012921m.g, orange1.1g013005m.g, orange1.1g013052m.g, orange1.1g013108m.g, orange1.1g013127m.g, orange1.1g013178m.g, orange1.1g013180m.g,
orange1.1g013184m.g, orange1.1g013197m.g, orange1.1g013222m.g, orange1.1g013233m.g, orange1.1g013239m.g, orange1.1g013274m.g, orange1.1g013280m.g, orange1.1g013303m.g, orange1.1g013305m.g, orange1.1g013317m.g, orange1.1g013334m.g, orange1.1g013546m.g, orange1.1g013587m.g, orange1.1g013591m.g, orange1.1g013595m.g, orange1.1g013598m.g, orange1.1g013626m.g, orange1.1g013629m.g, orange1.1g013640m.g, orange1.1g013676m.g, orange1.1g013697m.g, orange1.1g013717m.g, orange1.1g013727m.g, orange1.1g013803m.g, orange1.1g013841m.g,
orange1.1g013859m.g, orange1.1g013866m.g, orange1.1g013868m.g, orange1.1g013905m.g, orange1.1g014022m.g, orange1.1g014047m.g, orange1.1g014053m.g, orange1.1g014066m.g, orange1.1g014150m.g, orange1.1g014151m.g, orange1.1g014174m.g, orange1.1g014184m.g, orange1.1g014195m.g, orange1.1g014202m.g, orange1.1g014222m.g, orange1.1g014247m.g, orange1.1g014266m.g, orange1.1g014308m.g, orange1.1g014312m.g, orange1.1g014367m.g, orange1.1g014411m.g, orange1.1g014412m.g, orange1.1g014421m.g, orange1.1g014434m.g, orange1.1g014471m.g,
orange1.1g014482m.g, orange1.1g014495m.g, orange1.1g014516m.g, orange1.1g014522m.g, orange1.1g014551m.g, orange1.1g014603m.g, orange1.1g014660m.g, orange1.1g014734m.g, orange1.1g014846m.g, orange1.1g014869m.g, orange1.1g014877m.g, orange1.1g014891m.g, orange1.1g014896m.g, orange1.1g014904m.g, orange1.1g014905m.g, orange1.1g014913m.g, orange1.1g014956m.g, orange1.1g014979m.g, orange1.1g014982m.g, orange1.1g015027m.g, orange1.1g015131m.g, orange1.1g015133m.g, orange1.1g015181m.g, orange1.1g015203m.g, orange1.1g015235m.g,
orange1.1g015239m.g, orange1.1g015268m.g, orange1.1g015269m.g, orange1.1g015272m.g, orange1.1g015294m.g, orange1.1g015323m.g, orange1.1g015416m.g, orange1.1g015454m.g, orange1.1g015456m.g, orange1.1g015465m.g, orange1.1g015500m.g, orange1.1g015516m.g, orange1.1g015533m.g, orange1.1g015560m.g, orange1.1g015579m.g, orange1.1g015582m.g, orange1.1g015627m.g, orange1.1g015632m.g, orange1.1g015648m.g, orange1.1g015673m.g, orange1.1g015684m.g, orange1.1g015735m.g, orange1.1g015743m.g, orange1.1g015770m.g, orange1.1g015777m.g,
orange1.1g015820m.g, orange1.1g015827m.g, orange1.1g015832m.g, orange1.1g015891m.g, orange1.1g015926m.g, orange1.1g015940m.g, orange1.1g015964m.g, orange1.1g015981m.g, orange1.1g015985m.g, orange1.1g015994m.g, orange1.1g016003m.g, orange1.1g016027m.g, orange1.1g016042m.g, orange1.1g016046m.g, orange1.1g016074m.g, orange1.1g016076m.g, orange1.1g016106m.g, orange1.1g016108m.g, orange1.1g016134m.g, orange1.1g016149m.g, orange1.1g016175m.g, orange1.1g016208m.g, orange1.1g016232m.g, orange1.1g016257m.g, orange1.1g016305m.g,
orange1.1g016330m.g, orange1.1g016359m.g, orange1.1g016399m.g, orange1.1g016410m.g, orange1.1g016457m.g, orange1.1g016461m.g, orange1.1g016463m.g, orange1.1g016474m.g, orange1.1g016486m.g, orange1.1g016506m.g, orange1.1g016512m.g, orange1.1g016516m.g, orange1.1g016521m.g, orange1.1g016526m.g, orange1.1g016527m.g, orange1.1g016548m.g, orange1.1g016552m.g, orange1.1g016574m.g, orange1.1g016576m.g, orange1.1g016591m.g, orange1.1g016611m.g, orange1.1g016624m.g, orange1.1g016631m.g, orange1.1g016642m.g, orange1.1g016684m.g,
orange1.1g016688m.g, orange1.1g016692m.g, orange1.1g016702m.g, orange1.1g016704m.g, orange1.1g016733m.g, orange1.1g016767m.g, orange1.1g016774m.g, orange1.1g016786m.g, orange1.1g016824m.g, orange1.1g016829m.g, orange1.1g016851m.g, orange1.1g016852m.g, orange1.1g016857m.g, orange1.1g016862m.g, orange1.1g016893m.g, orange1.1g016941m.g, orange1.1g016967m.g, orange1.1g016976m.g, orange1.1g017010m.g, orange1.1g017018m.g, orange1.1g017023m.g, orange1.1g017067m.g, orange1.1g017140m.g, orange1.1g017143m.g, orange1.1g017153m.g,
orange1.1g017171m.g, orange1.1g017185m.g, orange1.1g017194m.g, orange1.1g017216m.g, orange1.1g017225m.g, orange1.1g017236m.g, orange1.1g017249m.g, orange1.1g017274m.g, orange1.1g017299m.g, orange1.1g017318m.g, orange1.1g017363m.g, orange1.1g017378m.g, orange1.1g017385m.g, orange1.1g017386m.g, orange1.1g017402m.g, orange1.1g017419m.g, orange1.1g017448m.g, orange1.1g017497m.g, orange1.1g017514m.g, orange1.1g017571m.g, orange1.1g017574m.g, orange1.1g017586m.g, orange1.1g017608m.g, orange1.1g017612m.g, orange1.1g017613m.g,
orange1.1g017622m.g, orange1.1g017629m.g, orange1.1g017636m.g, orange1.1g017644m.g, orange1.1g017653m.g, orange1.1g017664m.g, orange1.1g017686m.g, orange1.1g017689m.g, orange1.1g017705m.g, orange1.1g017733m.g, orange1.1g017738m.g, orange1.1g017740m.g, orange1.1g017757m.g, orange1.1g017810m.g, orange1.1g017854m.g, orange1.1g017870m.g, orange1.1g017900m.g, orange1.1g017904m.g, orange1.1g017946m.g, orange1.1g017955m.g, orange1.1g017961m.g, orange1.1g018007m.g, orange1.1g018028m.g, orange1.1g018069m.g, orange1.1g018130m.g,
orange1.1g018146m.g, orange1.1g018177m.g, orange1.1g018195m.g, orange1.1g018215m.g, orange1.1g018218m.g, orange1.1g018233m.g, orange1.1g018238m.g, orange1.1g018263m.g, orange1.1g018301m.g, orange1.1g018317m.g, orange1.1g018324m.g, orange1.1g018351m.g, orange1.1g018422m.g, orange1.1g018434m.g, orange1.1g018495m.g, orange1.1g018496m.g, orange1.1g018508m.g, orange1.1g018535m.g, orange1.1g018567m.g, orange1.1g018573m.g, orange1.1g018591m.g, orange1.1g018620m.g, orange1.1g018623m.g, orange1.1g018657m.g, orange1.1g018689m.g,
orange1.1g018691m.g, orange1.1g018747m.g, orange1.1g018749m.g, orange1.1g018768m.g, orange1.1g018770m.g, orange1.1g018804m.g, orange1.1g018820m.g, orange1.1g018845m.g, orange1.1g018851m.g, orange1.1g018859m.g, orange1.1g018882m.g, orange1.1g018903m.g, orange1.1g018906m.g, orange1.1g018970m.g, orange1.1g018992m.g, orange1.1g019049m.g, orange1.1g019072m.g, orange1.1g019162m.g, orange1.1g019163m.g, orange1.1g019209m.g, orange1.1g019224m.g, orange1.1g019250m.g, orange1.1g019254m.g, orange1.1g019301m.g, orange1.1g019343m.g,
orange1.1g019384m.g, orange1.1g019404m.g, orange1.1g019437m.g, orange1.1g019444m.g, orange1.1g019445m.g, orange1.1g019515m.g, orange1.1g019533m.g, orange1.1g019608m.g, orange1.1g019619m.g, orange1.1g019623m.g, orange1.1g019636m.g, orange1.1g019643m.g, orange1.1g019645m.g, orange1.1g019667m.g, orange1.1g019677m.g, orange1.1g019716m.g, orange1.1g019720m.g, orange1.1g019722m.g, orange1.1g019748m.g, orange1.1g019759m.g, orange1.1g019760m.g, orange1.1g019761m.g, orange1.1g019763m.g, orange1.1g019765m.g, orange1.1g019775m.g,
orange1.1g019782m.g, orange1.1g019804m.g, orange1.1g019820m.g, orange1.1g019824m.g, orange1.1g019829m.g, orange1.1g019841m.g, orange1.1g019869m.g, orange1.1g019873m.g, orange1.1g019878m.g, orange1.1g019895m.g, orange1.1g019903m.g, orange1.1g019935m.g, orange1.1g019936m.g, orange1.1g019954m.g, orange1.1g019964m.g, orange1.1g020014m.g, orange1.1g020076m.g, orange1.1g020137m.g, orange1.1g020140m.g, orange1.1g020160m.g, orange1.1g020162m.g, orange1.1g020171m.g, orange1.1g020187m.g, orange1.1g020215m.g, orange1.1g020220m.g,
orange1.1g020233m.g, orange1.1g020266m.g, orange1.1g020273m.g, orange1.1g020289m.g, orange1.1g020290m.g, orange1.1g020292m.g, orange1.1g020302m.g, orange1.1g020358m.g, orange1.1g020421m.g, orange1.1g020491m.g, orange1.1g020519m.g, orange1.1g020536m.g, orange1.1g020575m.g, orange1.1g020576m.g, orange1.1g020619m.g, orange1.1g020632m.g, orange1.1g020633m.g, orange1.1g020645m.g, orange1.1g020690m.g, orange1.1g020713m.g, orange1.1g020718m.g, orange1.1g020738m.g, orange1.1g020796m.g, orange1.1g020811m.g, orange1.1g020824m.g,
orange1.1g020854m.g, orange1.1g020877m.g, orange1.1g020914m.g, orange1.1g020929m.g, orange1.1g020930m.g, orange1.1g020949m.g, orange1.1g020962m.g, orange1.1g020964m.g, orange1.1g020974m.g, orange1.1g021001m.g, orange1.1g021039m.g, orange1.1g021047m.g, orange1.1g021051m.g, orange1.1g021077m.g, orange1.1g021121m.g, orange1.1g021125m.g, orange1.1g021202m.g, orange1.1g021307m.g, orange1.1g021320m.g, orange1.1g021381m.g, orange1.1g021397m.g, orange1.1g021412m.g, orange1.1g021422m.g, orange1.1g021425m.g, orange1.1g021427m.g,
orange1.1g021444m.g, orange1.1g021471m.g, orange1.1g021475m.g, orange1.1g021498m.g, orange1.1g021524m.g, orange1.1g021546m.g, orange1.1g021574m.g, orange1.1g021583m.g, orange1.1g021603m.g, orange1.1g021610m.g, orange1.1g021623m.g, orange1.1g021624m.g, orange1.1g021632m.g, orange1.1g021661m.g, orange1.1g021662m.g, orange1.1g021698m.g, orange1.1g021708m.g, orange1.1g021710m.g, orange1.1g021714m.g, orange1.1g021734m.g, orange1.1g021751m.g, orange1.1g021816m.g, orange1.1g021820m.g, orange1.1g021904m.g, orange1.1g021907m.g,
orange1.1g021974m.g, orange1.1g022067m.g, orange1.1g022095m.g, orange1.1g022103m.g, orange1.1g022135m.g, orange1.1g022144m.g, orange1.1g022152m.g, orange1.1g022175m.g, orange1.1g022217m.g, orange1.1g022218m.g, orange1.1g022238m.g, orange1.1g022239m.g, orange1.1g022258m.g, orange1.1g022270m.g, orange1.1g022295m.g, orange1.1g022328m.g, orange1.1g022330m.g, orange1.1g022331m.g, orange1.1g022334m.g, orange1.1g022356m.g, orange1.1g022361m.g, orange1.1g022374m.g, orange1.1g022379m.g, orange1.1g022434m.g, orange1.1g022534m.g,
orange1.1g022546m.g, orange1.1g022548m.g, orange1.1g022551m.g, orange1.1g022555m.g, orange1.1g022562m.g, orange1.1g022595m.g, orange1.1g022606m.g, orange1.1g022611m.g, orange1.1g022632m.g, orange1.1g022661m.g, orange1.1g022692m.g, orange1.1g022743m.g, orange1.1g022816m.g, orange1.1g022823m.g, orange1.1g022829m.g, orange1.1g022875m.g, orange1.1g022893m.g, orange1.1g022942m.g, orange1.1g022943m.g, orange1.1g022951m.g, orange1.1g022992m.g, orange1.1g023027m.g, orange1.1g023035m.g, orange1.1g023066m.g, orange1.1g023081m.g,
orange1.1g023118m.g, orange1.1g023143m.g, orange1.1g023144m.g, orange1.1g023151m.g, orange1.1g023171m.g, orange1.1g023178m.g, orange1.1g023188m.g, orange1.1g023202m.g, orange1.1g023210m.g, orange1.1g023271m.g, orange1.1g023293m.g, orange1.1g023295m.g, orange1.1g023298m.g, orange1.1g023302m.g, orange1.1g023316m.g, orange1.1g023322m.g, orange1.1g023325m.g, orange1.1g023338m.g, orange1.1g023342m.g, orange1.1g023360m.g, orange1.1g023368m.g, orange1.1g023393m.g, orange1.1g023394m.g, orange1.1g023409m.g, orange1.1g023423m.g,
orange1.1g023433m.g, orange1.1g023475m.g, orange1.1g023487m.g, orange1.1g023491m.g, orange1.1g023495m.g, orange1.1g023543m.g, orange1.1g023572m.g, orange1.1g023573m.g, orange1.1g023598m.g, orange1.1g023614m.g, orange1.1g023653m.g, orange1.1g023658m.g, orange1.1g023670m.g, orange1.1g023707m.g, orange1.1g023717m.g, orange1.1g023730m.g, orange1.1g023790m.g, orange1.1g023845m.g, orange1.1g023898m.g, orange1.1g023902m.g, orange1.1g023908m.g, orange1.1g023910m.g, orange1.1g023919m.g, orange1.1g023922m.g, orange1.1g023978m.g,
orange1.1g023979m.g, orange1.1g024027m.g, orange1.1g024044m.g, orange1.1g024048m.g, orange1.1g024064m.g, orange1.1g024106m.g, orange1.1g024132m.g, orange1.1g024207m.g, orange1.1g024226m.g, orange1.1g024230m.g, orange1.1g024358m.g, orange1.1g024367m.g, orange1.1g024387m.g, orange1.1g024428m.g, orange1.1g024432m.g, orange1.1g024517m.g, orange1.1g024539m.g, orange1.1g024548m.g, orange1.1g024566m.g, orange1.1g024579m.g, orange1.1g024584m.g, orange1.1g024592m.g, orange1.1g024620m.g, orange1.1g024656m.g, orange1.1g024714m.g,
orange1.1g024726m.g, orange1.1g024757m.g, orange1.1g024768m.g, orange1.1g024816m.g, orange1.1g024870m.g, orange1.1g024891m.g, orange1.1g024893m.g, orange1.1g024896m.g, orange1.1g024897m.g, orange1.1g024906m.g, orange1.1g025011m.g, orange1.1g025015m.g, orange1.1g025025m.g, orange1.1g025048m.g, orange1.1g025081m.g, orange1.1g025181m.g, orange1.1g025199m.g, orange1.1g025242m.g, orange1.1g025243m.g, orange1.1g025283m.g, orange1.1g025319m.g, orange1.1g025327m.g, orange1.1g025340m.g, orange1.1g025383m.g, orange1.1g025401m.g,
orange1.1g025410m.g, orange1.1g025437m.g, orange1.1g025454m.g, orange1.1g025464m.g, orange1.1g025469m.g, orange1.1g025479m.g, orange1.1g025524m.g, orange1.1g025545m.g, orange1.1g025577m.g, orange1.1g025601m.g, orange1.1g025615m.g, orange1.1g025623m.g, orange1.1g025630m.g, orange1.1g025631m.g, orange1.1g025674m.g, orange1.1g025753m.g, orange1.1g025802m.g, orange1.1g025814m.g, orange1.1g025843m.g, orange1.1g025938m.g, orange1.1g026015m.g, orange1.1g026021m.g, orange1.1g026049m.g, orange1.1g026096m.g, orange1.1g026111m.g,
orange1.1g026161m.g, orange1.1g026185m.g, orange1.1g026203m.g, orange1.1g026210m.g, orange1.1g026219m.g, orange1.1g026226m.g, orange1.1g026269m.g, orange1.1g026272m.g, orange1.1g026316m.g, orange1.1g026325m.g, orange1.1g026335m.g, orange1.1g026337m.g, orange1.1g026388m.g, orange1.1g026421m.g, orange1.1g026432m.g, orange1.1g026435m.g, orange1.1g026455m.g, orange1.1g026517m.g, orange1.1g026608m.g, orange1.1g026648m.g, orange1.1g026702m.g, orange1.1g026721m.g, orange1.1g026797m.g, orange1.1g026806m.g, orange1.1g026816m.g,
orange1.1g026929m.g, orange1.1g027044m.g, orange1.1g027066m.g, orange1.1g027070m.g, orange1.1g027099m.g, orange1.1g027198m.g, orange1.1g027224m.g, orange1.1g027259m.g, orange1.1g027264m.g, orange1.1g027286m.g, orange1.1g027287m.g, orange1.1g027312m.g, orange1.1g027328m.g, orange1.1g027354m.g, orange1.1g027358m.g, orange1.1g027379m.g, orange1.1g027442m.g, orange1.1g027501m.g, orange1.1g027535m.g, orange1.1g027552m.g, orange1.1g027567m.g, orange1.1g027605m.g, orange1.1g027653m.g, orange1.1g027680m.g, orange1.1g027729m.g,
orange1.1g027733m.g, orange1.1g027742m.g, orange1.1g027792m.g, orange1.1g027819m.g, orange1.1g027894m.g, orange1.1g027937m.g, orange1.1g027945m.g, orange1.1g027950m.g, orange1.1g027951m.g, orange1.1g027975m.g, orange1.1g027977m.g, orange1.1g028038m.g, orange1.1g028069m.g, orange1.1g028071m.g, orange1.1g028083m.g, orange1.1g028177m.g, orange1.1g028183m.g, orange1.1g028187m.g, orange1.1g028315m.g, orange1.1g028369m.g, orange1.1g028392m.g, orange1.1g028393m.g, orange1.1g028399m.g, orange1.1g028436m.g, orange1.1g028481m.g,
orange1.1g028487m.g, orange1.1g028509m.g, orange1.1g028535m.g, orange1.1g028569m.g, orange1.1g028581m.g, orange1.1g028675m.g, orange1.1g028701m.g, orange1.1g028705m.g, orange1.1g028812m.g, orange1.1g028817m.g, orange1.1g028863m.g, orange1.1g028875m.g, orange1.1g028904m.g, orange1.1g028931m.g, orange1.1g028962m.g, orange1.1g029006m.g, orange1.1g029059m.g, orange1.1g029074m.g, orange1.1g029091m.g, orange1.1g029094m.g, orange1.1g029105m.g, orange1.1g029129m.g, orange1.1g029149m.g, orange1.1g029174m.g, orange1.1g029177m.g,
orange1.1g029183m.g, orange1.1g029191m.g, orange1.1g029197m.g, orange1.1g029199m.g, orange1.1g029220m.g, orange1.1g029264m.g, orange1.1g029270m.g, orange1.1g029293m.g, orange1.1g029304m.g, orange1.1g029313m.g, orange1.1g029317m.g, orange1.1g029361m.g, orange1.1g029389m.g, orange1.1g029408m.g, orange1.1g029439m.g, orange1.1g029463m.g, orange1.1g029496m.g, orange1.1g029499m.g, orange1.1g029535m.g, orange1.1g029549m.g, orange1.1g029582m.g, orange1.1g029627m.g, orange1.1g029646m.g, orange1.1g029683m.g, orange1.1g029693m.g,
orange1.1g029745m.g, orange1.1g029755m.g, orange1.1g029763m.g, orange1.1g029802m.g, orange1.1g029809m.g, orange1.1g029811m.g, orange1.1g029824m.g, orange1.1g029853m.g, orange1.1g029869m.g, orange1.1g029963m.g, orange1.1g029981m.g, orange1.1g030031m.g, orange1.1g030101m.g, orange1.1g030128m.g, orange1.1g030152m.g, orange1.1g030189m.g, orange1.1g030207m.g, orange1.1g030208m.g, orange1.1g030245m.g, orange1.1g030274m.g, orange1.1g030305m.g, orange1.1g030328m.g, orange1.1g030408m.g, orange1.1g030422m.g, orange1.1g030448m.g,
orange1.1g030450m.g, orange1.1g030480m.g, orange1.1g030501m.g, orange1.1g030511m.g, orange1.1g030516m.g, orange1.1g030522m.g, orange1.1g030547m.g, orange1.1g030559m.g, orange1.1g030578m.g, orange1.1g030591m.g, orange1.1g030625m.g, orange1.1g030647m.g, orange1.1g030687m.g, orange1.1g030698m.g, orange1.1g030703m.g, orange1.1g030750m.g, orange1.1g030784m.g, orange1.1g030829m.g, orange1.1g030886m.g, orange1.1g030945m.g, orange1.1g030949m.g, orange1.1g030950m.g, orange1.1g030951m.g, orange1.1g030964m.g, orange1.1g031036m.g,
orange1.1g031131m.g, orange1.1g031151m.g, orange1.1g031181m.g, orange1.1g031182m.g, orange1.1g031189m.g, orange1.1g031226m.g, orange1.1g031228m.g, orange1.1g031262m.g, orange1.1g031301m.g, orange1.1g031343m.g, orange1.1g031354m.g, orange1.1g031361m.g, orange1.1g031366m.g, orange1.1g031377m.g, orange1.1g031382m.g, orange1.1g031389m.g, orange1.1g031391m.g, orange1.1g031407m.g, orange1.1g031445m.g, orange1.1g031460m.g, orange1.1g031507m.g, orange1.1g031527m.g, orange1.1g031528m.g, orange1.1g031529m.g, orange1.1g031532m.g,
orange1.1g031575m.g, orange1.1g031596m.g, orange1.1g031600m.g, orange1.1g031612m.g, orange1.1g031651m.g, orange1.1g031714m.g, orange1.1g031729m.g, orange1.1g031786m.g, orange1.1g031832m.g, orange1.1g031851m.g, orange1.1g031935m.g, orange1.1g032000m.g, orange1.1g032039m.g, orange1.1g032071m.g, orange1.1g032097m.g, orange1.1g032103m.g, orange1.1g032116m.g, orange1.1g032124m.g, orange1.1g032126m.g, orange1.1g032147m.g, orange1.1g032161m.g, orange1.1g032181m.g, orange1.1g032189m.g, orange1.1g032197m.g, orange1.1g032255m.g
